TARS1: predicted functional interactions
Reactome functional interaction network. Organism: Homo sapiens.

- TARS1 has a predicted functional interaction (classifier score) with EEF2 (0.88), EPRS1 (0.90), FARSA (0.91), FARSB (0.94), GARS1 (0.99), HARS1 (0.95), HARS2 (0.90), IARS1 (0.92), MARS1 (0.95), NARS1 (0.95), RPS27A (0.88), SARS1 (0.94), SARS2 (0.93), TARS2 (0.96), TARS3 (0.98), YARS1 (0.93).